dicranin biosynthesis in Chrysoparadoxa australica
Subsystem of phaeogem Chrysoparadoxa australica, a genome-scale metabolic model of Chrysoparadoxa australica. It holds 4 reactions and 3 genes.

1. RXN-11680
   a [glycerolipid]-linoleate + dioxygen + 2 a ferrocytochrome b5 + 2 H+ → a [glycerolipid]-γ-linolenate + 2 a ferricytochrome b5 + 2 H2O  (cytosol)
   Genes: (C_australica_Contig_799_1_1) or (C_australica_Contig_404_9_8) or (C_australica_Contig_12_44_5)

2. RXN-11681
   a [glycerolipid]-γ-linolenate + dioxygen + 2 a ferrocytochrome b5 + 2 H+ → 2 a ferricytochrome b5 + a [glycerolipid]-((9Z,12Z)-octadecadien-6-ynoate + 2 H2O  (cytosol)
   Genes: (C_australica_Contig_799_1_1) or (C_australica_Contig_404_9_8) or (C_australica_Contig_12_44_5)

3. α-linolenate Δ6-desaturase
   a [glycerolipid]-α-linolenate + dioxygen + 2 a ferrocytochrome b5 + 2 H+ → a [glycerolipid]-stearidonate + 2 a ferricytochrome b5 + 2 H2O  (cytosol)
   Genes: (C_australica_Contig_799_1_1) or (C_australica_Contig_404_9_8) or (C_australica_Contig_12_44_5)

4. RXN-11682
   a [glycerolipid]-stearidonate + 2 a ferrocytochrome b5 + dioxygen + 2 H+ → a [glycerolipid]-dicranin + 2 a ferricytochrome b5 + 2 H2O  (cytosol)
   Genes: (C_australica_Contig_799_1_1) or (C_australica_Contig_12_44_5) or (C_australica_Contig_404_9_8)